Clusters of the STRING functional association network
Organism: Oenococcus oeni

Mixed, incl. DNA-binding HTH domain, TetR-type, and Drug resistance transporter EmrB-like: OEOE_0043 (Ketosteroid isomerase-related protein); OEOE_0044 (D-alanine transfer protein, short-chain dehydrogenase); OEOE_0045 (Transcriptional regulator); OEOE_0081 (NADPH:quinone reductase-like Zn-dependent oxidoreductase); OEOE_0082 (Transcriptional regulator, MarR family); OEOE_0096 (Transcriptional regulator); OEOE_0097 (Permease of the major facilitator superfamily); OEOE_0395 (Transcriptional regulator, TetR family); OEOE_0728 (Transcriptional regulator); OEOE_0736 (Transcriptional regulator); OEOE_0737 (ABC-type multidrug transport system, permease component); OEOE_0738 (ABC-type multidrug transport system, ATPase component); OEOE_1177 (Putative exporter of polyketide antibiotics); OEOE_1179 (Hypothetical protein); OEOE_1180 (Transcriptional regulator); OEOE_1685 (Transcriptional regulator); OEOE_1686 (Permease of the major facilitator superfamily); OEOE_1825 (Hypothetical protein); OEOE_1826 (Transcriptional regulator, MerR family)
Mixed, incl. Tetracyclin repressor-like, C-terminal domain, and Drug resistance transporter EmrB-like: OEOE_0081 (NADPH:quinone reductase-like Zn-dependent oxidoreductase); OEOE_0082 (Transcriptional regulator, MarR family); OEOE_0096 (Transcriptional regulator); OEOE_0097 (Permease of the major facilitator superfamily); OEOE_0728 (Transcriptional regulator); OEOE_1685 (Transcriptional regulator); OEOE_1686 (Permease of the major facilitator superfamily)
ABC-2 transporter, and DNA-binding HTH domain, TetR-type: OEOE_0736 (Transcriptional regulator); OEOE_0737 (ABC-type multidrug transport system, permease component); OEOE_0738 (ABC-type multidrug transport system, ATPase component); OEOE_1177 (Putative exporter of polyketide antibiotics); OEOE_1180 (Transcriptional regulator)
Mixed, incl. MarR-type HTH domain, and SGNH hydrolase superfamily: OEOE_0060 (Alpha/beta superfamily hydrolase); OEOE_0103 (Calcineurin-like phosphoesterase); OEOE_0497 (Transcriptional regulator, MarR family); OEOE_1343 (Lysophospholipase L1-like esterase); OEOE_1344 (Hypothetical protein); OEOE_1345 (ABC-type multidrug transport system, ATPase and permease component); OEOE_1346 (Transcriptional regulator); OEOE_1347 (Acetyltransferase, GNAT family); OEOE_1764 (Predicted permease); OEOE_1765 (Transcriptional regulator, MarR family)
Mixed, incl. SGNH hydrolase superfamily, and Transcription regulators MarR/SlyA-like: OEOE_1343 (Lysophospholipase L1-like esterase); OEOE_1344 (Hypothetical protein); OEOE_1345 (ABC-type multidrug transport system, ATPase and permease component); OEOE_1346 (Transcriptional regulator); OEOE_1347 (Acetyltransferase, GNAT family)
MarR-type HTH domain, and Calcineurin-like phosphoesterase domain, lpxH-type: OEOE_0060 (Alpha/beta superfamily hydrolase); OEOE_0103 (Calcineurin-like phosphoesterase); OEOE_0497 (Transcriptional regulator, MarR family); OEOE_1764 (Predicted permease); OEOE_1765 (Transcriptional regulator, MarR family)
Mixed, incl. Pyrroline-5-carboxylate reductase, catalytic, N-terminal, and NRAMP family: OEOE_0243 (Aryl-alcohol dehydrogenase related enzyme); OEOE_0244 (Predicted dinucleotide-binding enzyme); OEOE_0245 (Transcriptional regulator); mntH (Mn2+ and Fe2+ transporter of the NRAMP family); engB (Predicted GTPase); OEOE_0248 (Hypothetical protein)
Mixed, incl. Major facilitator superfamily, and ABC-2 type transporter: OEOE_0192 (Permease of the major facilitator superfamily); OEOE_0290 (Permease of the major facilitator superfamily); OEOE_0503 (Permease of the major facilitator superfamily); OEOE_0504 (AcrR, Transcriptional regulator); OEOE_0720 (Predicted esterase); OEOE_0721 (Hypothetical protein); OEOE_0722 (ABC-type multidrug transport system, ATPase component); OEOE_0723 (ABC-type multidrug transport system, permease component); OEOE_0724 (Response regulator of the LytR/AlgR family); OEOE_0725 (Hypothetical protein); OEOE_0726 (Hypothetical protein); OEOE_0758 (Transcriptional regulator); OEOE_0759 (Permease of the major facilitator superfamily); OEOE_0760 (Hypothetical protein); OEOE_0761 (ABC-type multidrug transport system, permease component); OEOE_0804 (4-oxalocrotonate tautomerase); OEOE_0883 (Glutamate:gamma-aminobutyrate antiporter, GGA family); OEOE_0884 (Membrane signal transduction histidine kinase with HAMP domain); OEOE_0885 (Response regulator of the LytR/AlgR family); OEOE_0886 (Permease of the major facilitator superfamily); OEOE_0937 (Permease of the major facilitator superfamily); OEOE_1450 (Fic family protein); OEOE_1532 (Fructosamine-3-kinase); OEOE_1533 (ABC-type Na+ efflux pump, permease component); OEOE_1534 (ABC-type uncharacterized transport system, ATPase component); OEOE_1535 (Hypothetical protein); OEOE_1536 (Permease of the major facilitator superfamily)
Mixed, incl. Suppression of phagosomal maturation, and ABC-2 type transporter: OEOE_0192 (Permease of the major facilitator superfamily); OEOE_0290 (Permease of the major facilitator superfamily); OEOE_0503 (Permease of the major facilitator superfamily); OEOE_0504 (AcrR, Transcriptional regulator); OEOE_0758 (Transcriptional regulator); OEOE_0759 (Permease of the major facilitator superfamily); OEOE_0760 (Hypothetical protein); OEOE_0761 (ABC-type multidrug transport system, permease component); OEOE_0937 (Permease of the major facilitator superfamily); OEOE_1532 (Fructosamine-3-kinase); OEOE_1533 (ABC-type Na+ efflux pump, permease component); OEOE_1534 (ABC-type uncharacterized transport system, ATPase component); OEOE_1535 (Hypothetical protein); OEOE_1536 (Permease of the major facilitator superfamily)
Mixed, incl. Drug resistance transporter EmrB-like, and Transcriptional regulator TetR, C-terminal, Firmicutes type: OEOE_0192 (Permease of the major facilitator superfamily); OEOE_0290 (Permease of the major facilitator superfamily); OEOE_0503 (Permease of the major facilitator superfamily); OEOE_0504 (AcrR, Transcriptional regulator); OEOE_0937 (Permease of the major facilitator superfamily); OEOE_1536 (Permease of the major facilitator superfamily)
Mixed, incl. LytTR DNA-binding domain, and GAF domain: OEOE_0720 (Predicted esterase); OEOE_0721 (Hypothetical protein); OEOE_0722 (ABC-type multidrug transport system, ATPase component); OEOE_0723 (ABC-type multidrug transport system, permease component); OEOE_0724 (Response regulator of the LytR/AlgR family); OEOE_0725 (Hypothetical protein); OEOE_0726 (Hypothetical protein); OEOE_0804 (4-oxalocrotonate tautomerase); OEOE_0883 (Glutamate:gamma-aminobutyrate antiporter, GGA family); OEOE_0884 (Membrane signal transduction histidine kinase with HAMP domain); OEOE_0885 (Response regulator of the LytR/AlgR family); OEOE_0886 (Permease of the major facilitator superfamily); OEOE_1450 (Fic family protein)
Mixed, incl. ABC-2 transporter, and LytTR DNA-binding domain: OEOE_0722 (ABC-type multidrug transport system, ATPase component); OEOE_0723 (ABC-type multidrug transport system, permease component); OEOE_0724 (Response regulator of the LytR/AlgR family); OEOE_0725 (Hypothetical protein); OEOE_0726 (Hypothetical protein)
Mixed, incl. Collagen binding, and DNA integration: OEOE_1022 (Hypothetical protein); xerC-2 (Tyrosine recombinase XerC subunit); OEOE_1024 (Galactose mutarotase-like enzyme); OEOE_1193 (Na+/xyloside symporter-like transporter); OEOE_1508 (Adhesion exoprotein); OEOE_1509 (Predicted outer membrane protein); OEOE_1510 (Predicted outer membrane protein); OEOE_1511 (Hypothetical protein); OEOE_1512 (Hypothetical protein); OEOE_1513 (Hypothetical protein); OEOE_1514 (Glycosyltransferase); OEOE_1567 (Hypothetical protein); OEOE_1568 (Hypothetical protein); OEOE_1761 (Hypothetical protein); OEOE_1762 (Alpha/beta hydrolase superfamily enzyme)
Mixed, incl. Collagen binding, and Lactose permease-like: OEOE_1193 (Na+/xyloside symporter-like transporter); OEOE_1508 (Adhesion exoprotein); OEOE_1509 (Predicted outer membrane protein); OEOE_1510 (Predicted outer membrane protein); OEOE_1511 (Hypothetical protein); OEOE_1512 (Hypothetical protein); OEOE_1513 (Hypothetical protein); OEOE_1514 (Glycosyltransferase)
Mixed, incl. DNA integration, and Aldose 1-epimerase: OEOE_1022 (Hypothetical protein); xerC-2 (Tyrosine recombinase XerC subunit); OEOE_1024 (Galactose mutarotase-like enzyme); OEOE_1567 (Hypothetical protein); OEOE_1568 (Hypothetical protein)
Mixed, incl. Aminobenzoate degradation, and Transposition: OEOE_0347 (Transposase); OEOE_0522 (Transcriptional regulator, PadR family); OEOE_0523 (Transposase); OEOE_0550 (ABC-type nitrate/sulfonate/bicarbonate transport system, permease comp); OEOE_0551 (ABC-type nitrate/sulfonate/bicarbonate transport system, ATPase compon); OEOE_0852 (Hypothetical protein); OEOE_0860 (Hypothetical protein); OEOE_0861 (Hypothetical protein); OEOE_0862 (Hypothetical protein); OEOE_0863 (Predicted acyltransferase); OEOE_0864 (Hypothetical protein); OEOE_0865 (Predicted acyltransferase); OEOE_0938 (Short-chain alcohol dehydrogenase); OEOE_1172 (Hypothetical protein); ubiX (3-polyprenyl-4-hydroxybenzoate decarboxylase, flavoprotein); OEOE_1174 (3-polyprenyl-4-hydroxybenzoate decarboxylase); OEOE_1175 (Transcriptional regulator, LysR family); OEOE_1263 (Acyl-CoA synthetase (AMP-forming)/AMP-acid ligase II); OEOE_1264 (Hypothetical protein); OEOE_1265 (Hypothetical protein); OEOE_1266 (Hypothetical protein); OEOE_1334 (Transposase); OEOE_1364 (Predicted acyltransferase); OEOE_1366 (Acyl-CoA synthetase (AMP-forming)/AMP-acid ligase II); OEOE_1493 (Hypothetical protein); OEOE_1494 (Transposase); OEOE_1495 (Transposase)
Mixed, incl. Aminobenzoate degradation, and AMP-binding enzyme: OEOE_0550 (ABC-type nitrate/sulfonate/bicarbonate transport system, permease comp); OEOE_0551 (ABC-type nitrate/sulfonate/bicarbonate transport system, ATPase compon); OEOE_0852 (Hypothetical protein); OEOE_0860 (Hypothetical protein); OEOE_0861 (Hypothetical protein); OEOE_0862 (Hypothetical protein); OEOE_0863 (Predicted acyltransferase); OEOE_0864 (Hypothetical protein); OEOE_0865 (Predicted acyltransferase); OEOE_0938 (Short-chain alcohol dehydrogenase); OEOE_1172 (Hypothetical protein); ubiX (3-polyprenyl-4-hydroxybenzoate decarboxylase, flavoprotein); OEOE_1174 (3-polyprenyl-4-hydroxybenzoate decarboxylase); OEOE_1175 (Transcriptional regulator, LysR family); OEOE_1263 (Acyl-CoA synthetase (AMP-forming)/AMP-acid ligase II); OEOE_1264 (Hypothetical protein); OEOE_1265 (Hypothetical protein); OEOE_1266 (Hypothetical protein); OEOE_1364 (Predicted acyltransferase); OEOE_1366 (Acyl-CoA synthetase (AMP-forming)/AMP-acid ligase II)
Mixed, incl. Aminobenzoate degradation, and AMP-binding enzyme: OEOE_0550 (ABC-type nitrate/sulfonate/bicarbonate transport system, permease comp); OEOE_0551 (ABC-type nitrate/sulfonate/bicarbonate transport system, ATPase compon); OEOE_0852 (Hypothetical protein); OEOE_0863 (Predicted acyltransferase); OEOE_0865 (Predicted acyltransferase); OEOE_0938 (Short-chain alcohol dehydrogenase); OEOE_1172 (Hypothetical protein); ubiX (3-polyprenyl-4-hydroxybenzoate decarboxylase, flavoprotein); OEOE_1174 (3-polyprenyl-4-hydroxybenzoate decarboxylase); OEOE_1175 (Transcriptional regulator, LysR family); OEOE_1263 (Acyl-CoA synthetase (AMP-forming)/AMP-acid ligase II); OEOE_1364 (Predicted acyltransferase); OEOE_1366 (Acyl-CoA synthetase (AMP-forming)/AMP-acid ligase II)
AMP-binding enzyme, and Acyltransferase: OEOE_0863 (Predicted acyltransferase); OEOE_0865 (Predicted acyltransferase); OEOE_0938 (Short-chain alcohol dehydrogenase); OEOE_1263 (Acyl-CoA synthetase (AMP-forming)/AMP-acid ligase II); OEOE_1364 (Predicted acyltransferase); OEOE_1366 (Acyl-CoA synthetase (AMP-forming)/AMP-acid ligase II)
Integrase, catalytic core, and Transposition: OEOE_0347 (Transposase); OEOE_1334 (Transposase); OEOE_1493 (Hypothetical protein); OEOE_1494 (Transposase); OEOE_1495 (Transposase)
Mixed, incl. Cysteine-type peptidase activity, and Glyoxylate and dicarboxylate metabolism: OEOE_0024 (Cysteine aminopeptidase); OEOE_0025 (Lactate dehydrogenase related enzyme); OEOE_0026 (Double-stranded beta-helix related protein); OEOE_0027 (Hypothetical protein); OEOE_0028 (Double-stranded beta-helix related protein); OEOE_0099 (Transcriptional regulator, xre family); OEOE_0461 (Aminopeptidase C, Cysteine peptidase, MEROPS family C01B); OEOE_0524 (Hypothetical protein); OEOE_0525 (Hypothetical protein); OEOE_0526 (G:T/U mismatch-specific DNA glycosylase); OEOE_0701 (Lactate dehydrogenase-like 2-hydroxyacid dehydrogenase); OEOE_0753 (Predicted membrane protein); OEOE_0928 (Hypothetical protein); OEOE_0929 (Diadenosine tetraphosphate (Ap4A) hydrolase related HIT family hydrola); OEOE_0930 (Predicted integral membrane protein); OEOE_1311 (Acetyltransferase, GNAT family); OEOE_1478 (Glycerate kinase); OEOE_1479 (H+/gluconate symporter-like permease); OEOE_1782 (Predicted oxidoreductase); OEOE_1783 (Dipeptidase A, Cysteine peptidase, MEROPS family C69); OEOE_1787 (Hypothetical protein)
Mixed, incl. Cysteine-type peptidase activity, and Cupin 2, conserved barrel: OEOE_0024 (Cysteine aminopeptidase); OEOE_0025 (Lactate dehydrogenase related enzyme); OEOE_0026 (Double-stranded beta-helix related protein); OEOE_0027 (Hypothetical protein); OEOE_0028 (Double-stranded beta-helix related protein); OEOE_0099 (Transcriptional regulator, xre family); OEOE_0461 (Aminopeptidase C, Cysteine peptidase, MEROPS family C01B); OEOE_0701 (Lactate dehydrogenase-like 2-hydroxyacid dehydrogenase); OEOE_0753 (Predicted membrane protein); OEOE_1311 (Acetyltransferase, GNAT family); OEOE_1478 (Glycerate kinase); OEOE_1479 (H+/gluconate symporter-like permease); OEOE_1782 (Predicted oxidoreductase); OEOE_1783 (Dipeptidase A, Cysteine peptidase, MEROPS family C69); OEOE_1787 (Hypothetical protein)
Mixed, incl. Cupin 2, conserved barrel, and D-gluconate metabolic process: OEOE_0024 (Cysteine aminopeptidase); OEOE_0025 (Lactate dehydrogenase related enzyme); OEOE_0026 (Double-stranded beta-helix related protein); OEOE_0027 (Hypothetical protein); OEOE_0028 (Double-stranded beta-helix related protein); OEOE_0701 (Lactate dehydrogenase-like 2-hydroxyacid dehydrogenase); OEOE_1478 (Glycerate kinase); OEOE_1479 (H+/gluconate symporter-like permease)
Mixed, incl. Dipeptidase, and Uncharacterized protein YczE/YyaS-like: OEOE_0099 (Transcriptional regulator, xre family); OEOE_0753 (Predicted membrane protein); OEOE_1311 (Acetyltransferase, GNAT family); OEOE_1782 (Predicted oxidoreductase); OEOE_1783 (Dipeptidase A, Cysteine peptidase, MEROPS family C69); OEOE_1787 (Hypothetical protein)
Mixed, incl. HIT domain, and ASCH domain: OEOE_0524 (Hypothetical protein); OEOE_0525 (Hypothetical protein); OEOE_0526 (G:T/U mismatch-specific DNA glycosylase); OEOE_0928 (Hypothetical protein); OEOE_0929 (Diadenosine tetraphosphate (Ap4A) hydrolase related HIT family hydrola); OEOE_0930 (Predicted integral membrane protein)
Mixed, incl. Amino acid permease, and UspA: OEOE_0166 (Hypothetical protein); OEOE_0167 (Membrane protein); OEOE_0169 (Permease of the major facilitator superfamily); OEOE_0257 (Hypothetical protein); OEOE_0265 (Permease of the major facilitator superfamily); OEOE_0387 (Aminotransferase); OEOE_0388 (Amino acid/polyamine/organocation transporter, APC superfamily); OEOE_0389 (Hypothetical protein); OEOE_1168 (Amino acid/polyamine/organocation transporter, APC superfamily); OEOE_1169 (Nucleotide-binding protein, UspA family); OEOE_1623 (Amino acid/polyamine/organocation transporter, APC superfamily); OEOE_1624 (Hypothetical protein); OEOE_1645 (Permease of the major facilitator superfamily); OEOE_1646 (Universal stress protein UspA-like nucleotide-binding protein); OEOE_1747 (Amino acid/polyamine/organocation transporter, APC superfamily); OEOE_1748 (Predicted HD superfamily hydrolase)
Protein folding, and Oxidoreductase activity, acting on a sulfur group of donors: ftsH (Membrane protease FtsH catalytic subunit); hslO (Disulfide bond chaperones of the HSP33 family); OEOE_0289 (Heat shock protein Hsp20); msrA (Peptide methionine sulfoxide reductase); OEOE_0566 (Thioredoxin reductase); clpP (ATP-dependent Clp protease proteolytic subunit ClpP); OEOE_0640 (ATP-binding subunit of Clp protease and DnaK/DnaJ chaperones); OEOE_0888 (Glutathione peroxidase); OEOE_1191 (Glutathione reductase); OEOE_1308 (DnaJ-class molecular chaperone with C-terminal Zn finger domain); dnaK (Molecular chaperone); grpE (Molecular chaperone GrpE (heat shock protein)); groL (Chaperonin GroEL (HSP60 family)); groS (Co-chaperonin GroES (HSP10)); msrA-2 (Peptide methionine sulfoxide reductase); msrB (Conserved domain frequently associated with peptide methionine sulfoxi); OEOE_1625 (Thiol-disulfide isomerase and thioredoxin); OEOE_1702 (Thiol-disulfide isomerase and thioredoxin); clpX (ATP-dependent protease Clp, ATPase subunit)
Mixed, incl. mRNA metabolic process, and UspA: OEOE_0169 (Permease of the major facilitator superfamily); OEOE_0265 (Permease of the major facilitator superfamily); OEOE_1645 (Permease of the major facilitator superfamily); OEOE_1646 (Universal stress protein UspA-like nucleotide-binding protein); OEOE_1747 (Amino acid/polyamine/organocation transporter, APC superfamily); OEOE_1748 (Predicted HD superfamily hydrolase)
Amino acid permease, and UspA: OEOE_0387 (Aminotransferase); OEOE_0388 (Amino acid/polyamine/organocation transporter, APC superfamily); OEOE_0389 (Hypothetical protein); OEOE_1168 (Amino acid/polyamine/organocation transporter, APC superfamily); OEOE_1169 (Nucleotide-binding protein, UspA family)
Protein folding, and ATP-dependent peptidase activity: ftsH (Membrane protease FtsH catalytic subunit); hslO (Disulfide bond chaperones of the HSP33 family); OEOE_0289 (Heat shock protein Hsp20); clpP (ATP-dependent Clp protease proteolytic subunit ClpP); OEOE_0640 (ATP-binding subunit of Clp protease and DnaK/DnaJ chaperones); OEOE_1308 (DnaJ-class molecular chaperone with C-terminal Zn finger domain); dnaK (Molecular chaperone); grpE (Molecular chaperone GrpE (heat shock protein)); groL (Chaperonin GroEL (HSP60 family)); groS (Co-chaperonin GroES (HSP10)); clpX (ATP-dependent protease Clp, ATPase subunit)
Mixed, incl. Transposase activity, and Regulation of transport: OEOE_0333 (Aminotransferase); OEOE_0334 (Transposase); OEOE_0335 (Transposase); OEOE_0727 (Putative NADPH-quinone reductase (modulator of drug activity B)); OEOE_0742 (Hypothetical protein); OEOE_0743 (Transposase); OEOE_0744 (Transposase); OEOE_0746 (Transposase); OEOE_0747 (Transposase); OEOE_1355 (Sodium/proton antiporter NapA, CPA2 family); OEOE_1356 (Hypothetical protein); OEOE_1357 (Hypothetical protein); OEOE_1767 (Putative NADPH-quinone reductase (modulator of drug activity B)); OEOE_1848 (Hypothetical protein)
Transposase activity: OEOE_0742 (Hypothetical protein); OEOE_0743 (Transposase); OEOE_0744 (Transposase); OEOE_0746 (Transposase); OEOE_0747 (Transposase)
Protein folding: OEOE_1308 (DnaJ-class molecular chaperone with C-terminal Zn finger domain); dnaK (Molecular chaperone); grpE (Molecular chaperone GrpE (heat shock protein)); groL (Chaperonin GroEL (HSP60 family)); groS (Co-chaperonin GroES (HSP10))
Mixed, incl. Regulation of transport, and Cation/H+ exchanger: OEOE_0727 (Putative NADPH-quinone reductase (modulator of drug activity B)); OEOE_1355 (Sodium/proton antiporter NapA, CPA2 family); OEOE_1356 (Hypothetical protein); OEOE_1357 (Hypothetical protein); OEOE_1767 (Putative NADPH-quinone reductase (modulator of drug activity B)); OEOE_1848 (Hypothetical protein)
Mixed, incl. S1 domain, and DedA family: OEOE_1228 (RNA binding protein (S1 domain)); OEOE_1229 (Uncharacterized membrane-associated protein); OEOE_1318 (Hypothetical protein); OEOE_1319 (Hypothetical protein); OEOE_1320 (Hypothetical protein)
Mixed, incl. NADH:flavin oxidoreductase/NADH oxidase, N-terminal, and Sugar (and other) transporter: OEOE_0049 (Arabinose efflux permease); OEOE_0074 (Hypothetical protein); OEOE_0075 (Arabinose efflux permease); OEOE_0076 (Arabinose efflux permease); OEOE_0266 (3-hydroxyisobutyrate dehydrogenase-like beta-hydroxyacid dehydrogenase); OEOE_0267 (ABC-type uncharacterized transport system, periplasmic component); OEOE_0268 (Ribose/xylose/arabinose/galactoside ABC-type transport system, permeas); OEOE_0269 (ABC-type uncharacterized transport system, ATPase component); OEOE_0495 (NADPH:quinone reductase-like Zn-dependent oxidoreductase); OEOE_0516 (NADH:flavin oxidoreductase, Old Yellow Enzyme family); OEOE_0822 (Hypothetical protein); OEOE_0823 (Hypothetical protein); OEOE_0824 (Predicted nucleotidyltransferase); OEOE_0825 (Hypothetical protein); OEOE_0826 (Aldo/keto reductase of diketogulonate reductase family); OEOE_1034 (Predicted membrane protein); OEOE_1046 (NADH:flavin oxidoreductase, Old Yellow Enzyme family); OEOE_1047 (NADH:flavin oxidoreductase, Old Yellow Enzyme family); OEOE_1520 (Beta-lactamase class A)
Mixed, incl. Sugar (and other) transporter, and Antibiotic catabolic process: OEOE_0049 (Arabinose efflux permease); OEOE_0074 (Hypothetical protein); OEOE_0075 (Arabinose efflux permease); OEOE_0076 (Arabinose efflux permease); OEOE_0495 (NADPH:quinone reductase-like Zn-dependent oxidoreductase); OEOE_0822 (Hypothetical protein); OEOE_0823 (Hypothetical protein); OEOE_0824 (Predicted nucleotidyltransferase); OEOE_0825 (Hypothetical protein); OEOE_0826 (Aldo/keto reductase of diketogulonate reductase family); OEOE_1034 (Predicted membrane protein); OEOE_1520 (Beta-lactamase class A)
Sugar (and other) transporter, and Antibiotic catabolic process: OEOE_0049 (Arabinose efflux permease); OEOE_0075 (Arabinose efflux permease); OEOE_0076 (Arabinose efflux permease); OEOE_1034 (Predicted membrane protein); OEOE_1520 (Beta-lactamase class A)
Mixed, incl. Nucleotidyltransferase superfamily, and Unsaturated fatty acid metabolic process: OEOE_0822 (Hypothetical protein); OEOE_0823 (Hypothetical protein); OEOE_0824 (Predicted nucleotidyltransferase); OEOE_0825 (Hypothetical protein); OEOE_0826 (Aldo/keto reductase of diketogulonate reductase family)
Mixed, incl. NADH:flavin oxidoreductase/NADH oxidase, N-terminal, and Membrane raft: OEOE_0266 (3-hydroxyisobutyrate dehydrogenase-like beta-hydroxyacid dehydrogenase); OEOE_0267 (ABC-type uncharacterized transport system, periplasmic component); OEOE_0268 (Ribose/xylose/arabinose/galactoside ABC-type transport system, permeas); OEOE_0269 (ABC-type uncharacterized transport system, ATPase component); OEOE_0516 (NADH:flavin oxidoreductase, Old Yellow Enzyme family); OEOE_1046 (NADH:flavin oxidoreductase, Old Yellow Enzyme family); OEOE_1047 (NADH:flavin oxidoreductase, Old Yellow Enzyme family)
